Organism: Pseudochelatococcus contaminans. Proteins placed by automatic annotation (unreviewed entries).

Member: glycerol-3-phosphate dehydrogenase [NAD(P)(+)] (EC 1.1.1.94); glycerol-3-phosphate dehydrogenase (NAD(+)) (EC 1.1.1.8). Genes: gpsA (FHS81_000893, A0A7W5Z2C4)
  sn-glycerol 3-phosphate + NAD(+) = dihydroxyacetone phosphate + NADH + H(+) [RHEA:11092]
  sn-glycerol 3-phosphate + NADP(+) = dihydroxyacetone phosphate + NADPH + H(+) [RHEA:11096]

Pathway: glycerophospholipid metabolism (membrane lipid metabolism) in Pseudochelatococcus contaminans.
